MapMan bin: Protein translocation > nucleus > nucleocytoplasmic transport > Ran-activation accessory protein (RanBP1)
Species: Olea europaea
Database: MapMan bin assignment (PLAZA 5.0)
Identifier: 23.5.1.5
Parent bin: Protein translocation > nucleus > nucleocytoplasmic transport

Genes assigned to this bin (3):
- Oeu052250.1
- Oeu052506.1
- Oeu025049.1
